Clavibacter capsici PF008
=========================

Carbohydrate-active enzymes of this genome, by CAZy family (locus or protein name [GenBank protein]).
Taxonomy ID: 1874630
Lineage: cellular organisms; Bacteria; Bacillati; Actinomycetota; Actinomycetes; Micrococcales; Microbacteriaceae; Clavibacter
Glycoside Hydrolases (GH) in 56 proteins; GlycosylTransferases (GT) in 47 proteins; Polysaccharide Lyases (PL) in 3 proteins; Carbohydrate Esterases (CE) in 3 proteins; Carbohydrate-Binding Modules (CBM) in 12 proteins

GH1 (2): AES38_10965 [ALD14239.1]; AES38_03965 [ALD12193.1]
GH2 (2): AES38_10305 [ALD13261.1]; AES38_00515 [ALD11645.1]
GH3 (4): AES38_04760 [ALD12331.1]; AES38_04295 [ALD12246.1]; AES38_15035 [ALD14458.1]; AES38_01090 [ALD14008.1]
GH4 (1): AES38_01355 [ALD11783.1]
GH5+CBM2 (1): AES38_11775 (CelB) [ALD13503.1]
GH10 (2): AES38_03690 [ALD12150.1]; AES38_08065 [ALD12876.1]
GH10+CBM22 (1): AES38_08070 [ALD12877.1]
GH13 (8): AES38_11595 [ALD13476.1]; AES38_06775 [ALD12656.1]; AES38_06605 [ALD14152.1]; AES38_02090 [ALD11891.1]; AES38_12175 [ALD13571.1]; AES38_13575 [ALD14304.1]; AES38_08290 [ALD12915.1]; AES38_02835 [ALD12009.1]
GH15 (2): AES38_04930 [ALD12360.1]; AES38_03715 [ALD12154.1]
GH18 (1): AES38_00400 [ALD13988.1]
GH26 (3): AES38_12990 [ALD13706.1]; AES38_10990 [ALD14240.1]; AES38_12985 [ALD13705.1]
GH27 (1): AES38_01010 [ALD14007.1]
GH28 (1): AES38_02890 [ALD14064.1]
GH31 (1): AES38_14995 [ALD14391.1]
GH32 (1): AES38_02535 [ALD11964.1]
GH35 (1): AES38_13025 [ALD13713.1]
GH36 (2): AES38_01225 [ALD11763.1]; AES38_15050 [ALD14459.1]
GH38 (2): AES38_05905 [ALD12511.1]; AES38_01350 [ALD11782.1]
GH39+CBM35+CBM35+CBM35 (1): AES38_15045 [ALD14398.1]
GH43+CBM91 (1): AES38_15015 [ALD14395.1]
GH51 (3): AES38_11735 [ALD13495.1]; AES38_01015 [ALD11724.1]; AES38_01145 [ALD11749.1]
GH68 (1): AES38_02540 [ALD11965.1]
GH95 (1): AES38_01020 [ALD11725.1]
GH114 (1): AES38_01805 [ALD11849.1]
GH127 (1): AES38_03530 [ALD12126.1]
GH146 (1): AES38_01395 [ALD11788.1]
GH184 (3): AES38_14795 [ALD14453.1]; AES38_14645 [ALD14337.1]; AES38_13090 [ALD13725.1]
GT1 (3): AES38_01585 [ALD11815.1]; AES38_01945 [ALD11868.1]; AES38_01205 [ALD11760.1]
GT2 (11): AES38_06355 [ALD14145.1]; AES38_04625 [ALD12304.1]; AES38_04640 [ALD12307.1]; AES38_04635 [ALD12306.1]; AES38_04660 [ALD12311.1]; AES38_10130 [ALD13228.1]; AES38_11275 [ALD13427.1]; AES38_11005 [ALD13382.1]; AES38_06005 [ALD12529.1]; AES38_04650 [ALD12309.1]; AES38_04620 [ALD14105.1]
GT2+GT2 (1): AES38_03675 [ALD14083.1]
GT4 (15): AES38_04575 [ALD12295.1]; AES38_03650 [ALD12145.1]; AES38_14415 [ALD13950.1]; AES38_07670 [ALD12803.1]; AES38_01940 [ALD11867.1]; AES38_03060 [ALD12047.1]; AES38_08310 [ALD12919.1]; AES38_07730 [ALD12813.1]; AES38_08280 [ALD12913.1]; AES38_00860 [ALD11697.1]; AES38_03640 [ALD12143.1]; AES38_12965 [ALD13701.1]; AES38_04400 [ALD14102.1]; AES38_07700 [ALD12808.1]; AES38_03065 [ALD12048.1]
GT9 (3): AES38_13000 [ALD13708.1]; AES38_12955 [ALD13699.1]; AES38_12905 [ALD13692.1]
GT20 (1): AES38_04995 [ALD12370.1]
GT28 (1): AES38_09045 [ALD13041.1]
GT35 (1): AES38_06610 [ALD12632.1]
GT39 (1): AES38_11610 [ALD14260.1]
GT51 (2): AES38_04145 [ALD12221.1]; AES38_04125 [ALD12218.1]
GT94 (1): AES38_03680 [ALD12149.1]
GT119 (2): AES38_09050 [ALD13042.1]; AES38_00100 [ALD13975.1]
GTnc (5): AES38_04705 [ALD12320.1]; AES38_03195 [ALD12072.1]; AES38_07715 [ALD12810.1]; AES38_12960 [ALD13700.1]; AES38_06015 [ALD12531.1]
PL3 (3): AES38_14680 [ALD14341.1]; AES38_15335 [ALD14440.1]; AES38_15090 [ALD14403.1]
CE7 (1): AES38_00725 [ALD11676.1]
CE14 (2): AES38_10925 [ALD14238.1]; AES38_10620 [ALD13316.1]
CBM38+GH81+CBM32+CBM32+CBM32 (1): AES38_04875 [ALD12350.1]
CBM48+GH13 (5): AES38_06780 [ALD12657.1]; AES38_06770 [ALD12655.1]; AES38_03285 [ALD12087.1]; AES38_06620 [ALD12634.1]; AES38_06600 [ALD14151.1]
CBM50+CBM50+CBM50+GH184 (1): AES38_09110 [ALD14204.1]